Organism: Arabidopsis thaliana
Source: MapMan bin assignment (Mercator4 X4, Ensembl Plants 39)

Genes assigned to this bin (5):
JMJ18, MEE27, AT2G38950, JMJ14, PKDM7D

MapMan bin: Chromatin organisation > histone modifications > histone lysine methylation/demethylation > JmjC group histone demethylase activities > PKDM7-type histone demethylase
Identifier: 12.3.3.9.4
Parent bin: Chromatin organisation > histone modifications > histone lysine methylation/demethylation > JmjC group histone demethylase activities
